Organism: Mus musculus (translated from human by orthology)
Modification: phosphorylation
Evidence: text mining, prediction, high-throughput screens or automatic expansion of pathway diagrams; not curated as such by hand; the effect may be indirect

Proteins and sites reported downstream:
- Gsk3b: Ser9 [REACH; PMID 25078664]
- Nfe2l2: Ser40 [REACH, Sparser; PMID 29253569, 29709474, 32259797]
- Pgr: Ser294 [REACH; PMID 27852068, 31142340]
- Rps6kb1: Thr412 [REACH; PMID 29709474]

Upstream protein: Fgf7
Protein name: Fibroblast growth factor 7